# mRNA surveillance pathway - Micropterus salmoides (largemouth bass)
KEGG pathway msam03015
Organism: Micropterus salmoides (largemouth bass) (Eukaryotes > Animals > Fishes > other Teleostei)
The steps and any description are KEGG's general ones. This genome's genes are matched to them by orthology.
Class: Genetic Information Processing > Translation

The mRNA surveillance pathway is a quality control mechanism that detects and degrades abnormal mRNAs. These pathways include nonsense-mediated mRNA decay (NMD), nonstop mRNA decay (NSD), and no-go decay (NGD). NMD is a mechanism that eliminates mRNAs containing premature translation-termination codons (PTCs). In vertebrates, PTCs trigger efficient NMD when located upstream of an exon junction complex (EJC). Upf3, together with Upf1 and Upf2, may signal the presence of the PTC to the 5'end of the transcript, resulting in decapping and rapid exonucleolytic digestion of the mRNA. In the NSD pathway, which targets mRNAs lacking termination codons, the ribosome is believed to translate through the 3' untranslated region and stall at the end of the poly(A) tail. NSD involves an eRF3-like protein, Ski7p, which is hypothesized to bind the empty A site of the ribosome and recruit the exosome to degrade the mRNA from the 3' end. NGD targets mRNAs with stalls in translation elongation for endonucleolytic cleavage in a process involving the Dom34 and Hbs1 proteins.

[Interactions and regulation (reference wiring, genes placed by orthology)]
* ncbp1 binds ncbp2 and 119900490 [UPF1]/119902228 [UPF1].
* 119890023 [NUDT21]/119896787 [NUDT21] binds cpsf6/119890722 [CPSF6_7].
* clp1 binds pcf11.
* The complex of fip1l1b/fip1l1a + 119909395 [CPSF3]/119910410 [CPSF3] + cpsf2 + cpsf1 + cpsf4 binds the complex of wdr33 + wdr82 + ppp1cc group (ppp1cc, ppp1caa, ppp1cab, 119908532 [PPP1C], 119910321 [PPP1C], 119911846 [PPP1C]) + ssu72.
* nxf1a binds nxt2.
* sympk binds the complex of cstf1 + cstf2 + cstf3.
* msi1b group (msi1b, msi2b, dazap1, 119886681 [MSI]) binds pabpc4 group (pabpc4, 119898081 [PABPC], 119905398 [PABPC], 119907164 [PABPC], 119919222 [PABPC]).
* 119889151 [ETF1] binds the complex of 119900490 [UPF1]/119902228 [UPF1] + upf2 + upf3b/upf3a.
* The complex of 119900490 [UPF1]/119902228 [UPF1] + upf2 + upf3b/upf3a binds gspt1/gspt1l.
* gspt1/gspt1l binds pabpc4 group.
* smg1 binds ppp2cab group (ppp2cab, ppp2r1bb, ppp2r2aa, ppp2r2ca, ppp2r2d, ppp2r3b, ppp2r3a, ppp2r3c, ppp2r5d, ppp2r5a, ppp2r5cb, ppp2r5eb, ppp2r5ca, ppp2r5b, 119888909 [PPP2C], 119891592 [PPP2C], 119888548 [PPP2R2], 119888694 [PPP2R2], 119915047 [PPP2R2], 119887373 [PPP2R5]) and smg7.
* smg1 activates 119900490 [UPF1]/119902228 [UPF1] by phosphorylation and binding.
* smg7 binds smg5 and 119900490 [UPF1]/119902228 [UPF1].
* smg5 binds 119900490 [UPF1]/119902228 [UPF1].
* ppp2cab group binds smg5 and smg6.
* smg6 binds 119900490 [UPF1]/119902228 [UPF1].
* hbs1l binds pelo.

[Genes]
* ppp2r1bb (119882311): serine/threonine-protein phosphatase 2A 65 kDa regulatory subunit A beta isoform [K03456]
* taf15 (119882993): TATA-binding protein-associated factor 2N [K13098]
* ppp2r5d (119884135): serine/threonine-protein phosphatase 2A 56 kDa regulatory subunit delta isoform [K11584]
* 119885040: ATP-dependent RNA helicase DDX19B-like [K18655; EC 5.6.2.7]
* cpsf4 (119885441): cleavage and polyadenylation specificity factor subunit 4 [K14404]
* alyref (119886172): LOW QUALITY PROTEIN: THO complex subunit 4 [K12881]
* ssu72 (119886228): RNA polymerase II subunit A C-terminal domain phosphatase SSU72 [K15544; EC 3.1.3.16]
* tardbpb (119886351): TAR DNA-binding protein 43 isoform X1 [K23600]
* wdr82 (119886444): WD repeat-containing protein 82 [K14962]
* cstf1 (119886530): cleavage stimulation factor subunit 1 [K14406]
* 119886609: ATP-dependent RNA helicase DDX19B [K18655; EC 5.6.2.7]
* 119886681: RNA-binding protein Musashi homolog 1-like [K14411]
* 119887373: LOW QUALITY PROTEIN: serine/threonine-protein phosphatase 2A 56 kDa regulatory subunit delta isoform-like [K11584]
* ncbp1 (119888259): nuclear cap-binding protein subunit 1 [K12882]
* nxf1a (119888321): nuclear RNA export factor 1 isoform X1 [K14284]
* cstf2 (119888346): LOW QUALITY PROTEIN: cleavage stimulation factor subunit 2 [K14407]
* 119888548: serine/threonine-protein phosphatase 2A 55 kDa regulatory subunit B beta isoform isoform X1 [K04354]
* 119888694: serine/threonine-protein phosphatase 2A 55 kDa regulatory subunit B beta isoform-like [K04354]
* upf3b (119888745): regulator of nonsense transcripts 3B [K14328]
* clp1 (119888900): LOW QUALITY PROTEIN: polyribonucleotide 5'-hydroxyl-kinase Clp1 [K14399; EC 2.7.1.78]
* 119888909: serine/threonine-protein phosphatase 2A catalytic subunit alpha isoform-like [K04382; EC 3.1.3.16]
* nxt2 (119889055): NTF2-related export protein 2 [K14285]
* 119889151: eukaryotic peptide chain release factor subunit 1 [K03265]
* pabpn1l (119889946): embryonic polyadenylate-binding protein 2 [K14396]
* 119889982: RNA-binding protein with serine-rich domain 1-like [K14325]
* 119890023: cleavage and polyadenylation specificity factor subunit 5 isoform X1 [K14397]
* cstf3 (119890186): cleavage stimulation factor subunit 3 isoform X1 [K14408]
* 119890722: cleavage and polyadenylation specificity factor subunit 7-like [K14398]
* 119891592: serine/threonine-protein phosphatase 2A catalytic subunit beta isoform [K04382; EC 3.1.3.16]
* ppp2r2aa (119891775): serine/threonine-protein phosphatase 2A 55 kDa regulatory subunit B alpha isoform [K04354]
* ppp1cc (119892165): serine/threonine-protein phosphatase PP1-gamma catalytic subunit A [K06269; EC 3.1.3.16]
* msi1b (119892223): RNA-binding protein Musashi homolog 1b isoform X1 [K14411]
* gle1 (119892253): nucleoporin GLE1 [K18723]
* ppp1caa (119893886): protein phosphatase 1, catalytic subunit, alpha isozyme a [K06269; EC 3.1.3.16]
* pcf11 (119895164): pre-mRNA cleavage complex 2 protein Pcf11 [K14400]
* fus (119895231): LOW QUALITY PROTEIN: RNA-binding protein FUS [K13098]
* smg6 (119895350): telomerase-binding protein EST1A isoform X1 [K11124; EC 3.1.-.-]
* 119895668: LOW QUALITY PROTEIN: protein CASC3-like [K14323]
* ppp2cab (119895758): serine/threonine-protein phosphatase 2A catalytic subunit alpha isoform [K04382; EC 3.1.3.16]
* msi2b (119895799): RNA-binding protein Musashi homolog 2b isoform X1 [K14411]
* upf2 (119896016): regulator of nonsense transcripts 2 isoform X1 [K14327]
* 119896787: cleavage and polyadenylation specificity factor subunit 5 isoform X1 [K14397]
* smg5 (119897106): protein SMG5 [K11125]
* rbm8a (119897109): RNA-binding protein 8A isoform X1 [K12876]
* 119898081: polyadenylate-binding protein 1A isoform X1 [K13126]
* ppp2r2ca (119899113): protein phosphatase 2, regulatory subunit B, gamma a [K04354]
* fip1l1b (119899142): pre-mRNA 3'-end-processing factor FIP1 isoform X1 [K14405]
* 119899749: THO complex subunit 4-like [K12881]
* eif4a3 (119899889): eukaryotic initiation factor 4A-III [K13025; EC 5.6.2.7]
* 119900153: nucleoporin GLE1-like [K18723]
* ncbp2 (119900359): nuclear cap-binding protein subunit 2 [K12883]
* 119900490: regulator of nonsense transcripts 1 isoform X1 [K14326; EC 5.6.2.5, 5.6.2.3]
* dazap1 (119900508): DAZ-associated protein 1 isoform X1 [K14411]
* fip1l1a (119901068): pre-mRNA 3'-end-processing factor FIP1 isoform X1 [K14405]
* magoh (119901229): protein mago nashi homolog [K12877]
* sap18 (119901558): histone deacetylase complex subunit SAP18 [K14324]
* 119902228: regulator of nonsense transcripts 1-like isoform X1 [K14326; EC 5.6.2.5, 5.6.2.3]
* smg7 (119902741): protein SMG7 isoform X1 [K14409]
* wdr33 (119902794): pre-mRNA 3' end processing protein WDR33 isoform X1 [K15542]
* acin1a (119902995): uncharacterized protein acin1a [K12875]
* sympk (119903431): symplekin [K06100]
* upf3a (119904377): regulator of nonsense transcripts 3A isoform X1 [K14328]
* ppp2r3b (119904389): serine/threonine-protein phosphatase 2A regulatory subunit B'' subunit beta isoform X1 [K11583]
* 119905398: embryonic polyadenylate-binding protein A-like isoform X1 [K13126]
* zgc:193690 (119906066): ATP-dependent RNA helicase DDX19A [K18655; EC 5.6.2.7]
* pym1 (119906101): partner of Y14 and mago [K14294]
* 119907164: polyadenylate-binding protein 1 [K13126]
* rnmt (119907282): mRNA cap guanine-N7 methyltransferase [K00565; EC 2.1.1.56]
* cpsf1 (119907435): cleavage and polyadenylation specificity factor subunit 1 [K14401]
* pabpn1 (119907542): polyadenylate-binding protein 2 isoform X1 [K14396]
* ppp2r5a (119908506): serine/threonine-protein phosphatase 2A 56 kDa regulatory subunit alpha isoform isoform X1 [K11584]
* 119908532: serine/threonine-protein phosphatase PP1-beta catalytic subunit-like [K06269; EC 3.1.3.16]
* ppp2r5cb (119908686): protein phosphatase 2, regulatory subunit B', gamma b isoform X1 [K11584]
* cpsf2 (119908807): cleavage and polyadenylation specificity factor subunit 2 [K14402]
* hbs1l (119908973): HBS1-like protein isoform X1 [K14416]
* 119909240: poly(A) polymerase type 3-like isoform X1 [K14376; EC 2.7.7.19]
* 119909395: cleavage and polyadenylation specificity factor subunit 3-like isoform X1 [K14403; EC 3.1.27.-]
* rngtt (119909597): mRNA-capping enzyme [K13917; EC 2.7.7.50, 3.6.1.74]
* ppp2r5eb (119910005): protein phosphatase 2, regulatory subunit B', epsilon isoform X1 [K11584]
* ppp2r5ca (119910097): serine/threonine-protein phosphatase 2A 56 kDa regulatory subunit gamma isoform isoform X1 [K11584]
* srrm1 (119910106): serine/arginine repetitive matrix protein 1 isoform X1 [K13171]
* ppp2r3a (119910282): serine/threonine-protein phosphatase 2A regulatory subunit B'' subunit alpha isoform X1 [K11583]
* 119910321: serine/threonine-protein phosphatase PP1-beta catalytic subunit-like [K06269; EC 3.1.3.16]
* pabpc4 (119910343): polyadenylate-binding protein 4 isoform X1 [K13126]
* 119910410: cleavage and polyadenylation specificity factor subunit 3 [K14403; EC 3.1.27.-]
* ppp2r3c (119910731): serine/threonine-protein phosphatase 2A regulatory subunit B'' subunit gamma [K11583]
* pnn (119911017): pinin [K13114]
* acin1b (119911460): apoptotic chromatin condensation inducer 1b [K12875]
* ppp2r5b (119911738): serine/threonine-protein phosphatase 2A 56 kDa regulatory subunit beta isoform [K11584]
* 119911846: serine/threonine-protein phosphatase PP1-beta catalytic subunit [K06269; EC 3.1.3.16]
* 119915047: serine/threonine-protein phosphatase 2A 55 kDa regulatory subunit B alpha isoform-like [K04354]
* 119915271: protein CASC3-like [K14323]
* gspt1 (119915501): eukaryotic peptide chain release factor GTP-binding subunit ERF3A [K03267]
* pelo (119915533): protein pelota homolog [K06965]
* ppp1cab (119915534): protein phosphatase 1, catalytic subunit, alpha isozyme b [K06269; EC 3.1.3.16]
* 119916032: RNA-binding protein with serine-rich domain 1-like isoform X1 [K14325]
* ppp2r2d (119917136): serine/threonine-protein phosphatase 2A 55 kDa regulatory subunit B delta isoform [K04354]
* papolg (119917377): poly(A) polymerase gamma isoform X1 [K14376; EC 2.7.7.19]
* 119917393: LOW QUALITY PROTEIN: poly(A) polymerase gamma-like [K14376; EC 2.7.7.19]
* cpsf6 (119917949): LOW QUALITY PROTEIN: cleavage and polyadenylation specificity factor subunit 6 [K14398]
* smg1 (119918350): serine/threonine-protein kinase SMG1 isoform X1 [K08873; EC 2.7.11.1]
* gspt1l (119918475): G1 to S phase transition 1, like [K03267]
* 119919222: embryonic polyadenylate-binding protein A-like [K13126]
* tardbpa (119919335): TAR DNA binding protein, like isoform X1 [K23600]

[Related pathways]
* Nucleocytoplasmic transport; RNA degradation; Spliceosome
